UDP-alpha-D-glucuronate biosynthesis in Methylophaga thiooxydans DMS010

Class: Nucleotide-sugar biosynthesis. Proteins placed by automatic annotation (unreviewed entries).

Sub-pathway: UDP-alpha-D-glucuronate from UDP-alpha-D-glucose
Step 1 of 1: UDP-glucose 6-dehydrogenase (EC 1.1.1.22). Genes: MDMS009_3015 (C0N9Y1)
  UDP-alpha-D-glucose + 2 NAD(+) + H2O = UDP-alpha-D-glucuronate + 2 NADH + 3 H(+) [RHEA:23596]
